Pectin degradation in Ginkgo biloba

Class: Glycan metabolism. Proteins placed by automatic annotation (unreviewed entries).

Other members. Genes: H6BA36
